XMP biosynthesis via de novo pathway in Haloarcula limicola

Class: Purine metabolism. Proteins placed by automatic annotation (unreviewed entries).

Sub-pathway: XMP from IMP
Step 1 of 1: IMP dehydrogenase (EC 1.1.1.205). Genes: guaB (KTS45_01320, A0A8J8C388)
  IMP + NAD(+) + H2O = XMP + NADH + H(+) [RHEA:11708]
